MapMan bin: Protein biosynthesis > ribosome biogenesis > large ribosomal subunit (LSU) > LSU processome > 60S ribosomal subunit cytoplasmic maturation > maturation factor (Sdo1)
Species: Asparagus officinalis
Database: MapMan bin assignment (PLAZA 5.0)
Identifier: 17.1.2.2.3.5
Parent bin: Protein biosynthesis > ribosome biogenesis > large ribosomal subunit (LSU) > LSU processome > 60S ribosomal subunit cytoplasmic maturation

Genes assigned to this bin (1):
- evm.TU.AsparagusV1_04.2056.V1.1
